Lysine biosynthesis - Aneurinibacillus sp. XH2
KEGG pathway anx00300
Organism: Aneurinibacillus sp. XH2 (Prokaryotes > Bacteria > Bacilli > Aneurinibacillus)
Derived from the reference map by orthology, which does not show that the pathway is active here.
Class: Metabolism > Amino acid metabolism

Lysine biosynthesis, acetyl-DAP pathway, aspartate => lysine (module M00525, complete in this genome)
Step 1: L-Aspartate => 4-Phospho-L-aspartate. ATP + L-Aspartate <=> ADP + 4-Phospho-L-aspartate (R00480, EC 2.7.2.4). Catalysed by aspartate kinase: ACH33_10330, ACH33_03795, ACH33_07550.
Step 2: 4-Phospho-L-aspartate => L-Aspartate 4-semialdehyde. L-Aspartate 4-semialdehyde + Orthophosphate + NADP+ <=> 4-Phospho-L-aspartate + NADPH + H+ (R02291, EC 1.2.1.11). Catalysed by aspartate-semialdehyde dehydrogenase: ACH33_07545.
Step 3: L-Aspartate 4-semialdehyde => (2S,4S)-4-Hydroxy-2,3,4,5-tetrahydrodipicolinate. L-Aspartate 4-semialdehyde + Pyruvate <=> (2S,4S)-4-Hydroxy-2,3,4,5-tetrahydrodipicolinate + H2O (R10147, EC 4.3.3.7). Catalysed by 4-hydroxy-tetrahydrodipicolinate synthase: ACH33_14105, ACH33_07555.
Step 4: (2S,4S)-4-Hydroxy-2,3,4,5-tetrahydrodipicolinate => 2,3,4,5-Tetrahydrodipicolinate. 2,3,4,5-Tetrahydrodipicolinate + NAD+ + H2O <=> (2S,4S)-4-Hydroxy-2,3,4,5-tetrahydrodipicolinate + NADH + H+ (R04198, EC 1.17.1.8). Catalysed by 4-hydroxy-tetrahydrodipicolinate reductase: ACH33_12225. Alternatively: 2,3,4,5-Tetrahydrodipicolinate + NADP+ + H2O <=> (2S,4S)-4-Hydroxy-2,3,4,5-tetrahydrodipicolinate + NADPH + H+ (R04199, EC 1.17.1.8). Catalysed by 4-hydroxy-tetrahydrodipicolinate reductase: ACH33_12225.
Step 5: 2,3,4,5-Tetrahydrodipicolinate => N-Acetyl-L-2-amino-6-oxopimelate. 2,3,4,5-Tetrahydrodipicolinate + Acetyl-CoA + H2O <=> N-Acetyl-L-2-amino-6-oxopimelate + CoA (R04364, EC 2.3.1.89). Catalysed by tetrahydrodipicolinate N-acetyltransferase: ACH33_02625.
Step 6: N-Acetyl-L-2-amino-6-oxopimelate => N6-Acetyl-LL-2,6-diaminoheptanedioate. N6-Acetyl-LL-2,6-diaminoheptanedioate + 2-Oxoglutarate <=> N-Acetyl-L-2-amino-6-oxopimelate + L-Glutamate (R04467, EC 2.6.1.-). Catalysed by aminotransferase: ACH33_14875.
Step 7: N6-Acetyl-LL-2,6-diaminoheptanedioate <=> LL-2,6-Diaminoheptanedioate. N6-Acetyl-LL-2,6-diaminoheptanedioate + H2O <=> Acetate + LL-2,6-Diaminoheptanedioate (R02733, EC 3.5.1.47). Catalysed by N-acetyldiaminopimelate deacetylase: ACH33_02620.
Step 8: LL-2,6-Diaminoheptanedioate <=> meso-2,6-Diaminoheptanedioate (R02735, EC 5.1.1.7). Catalysed by diaminopimelate epimerase: ACH33_06900.
Step 9: meso-2,6-Diaminoheptanedioate => L-Lysine. meso-2,6-Diaminoheptanedioate <=> L-Lysine + CO2 (R00451, EC 4.1.1.20). Catalysed by diaminopimelate decarboxylase: ACH33_12850.

Further reactions
- 2-Oxoadipate <=> L-2-Aminoadipate. L-2-Aminoadipate + 2-Oxoglutarate <=> 2-Oxoadipate + L-Glutamate (R01939, EC 2.6.1.39). Catalysed by 2-aminoadipate transaminase: ACH33_09440.
- N-Succinyl-2-L-amino-6-oxoheptanedioate <=> N-Succinyl-LL-2,6-diaminoheptanedioate. N-Succinyl-LL-2,6-diaminoheptanedioate + 2-Oxoglutarate <=> N-Succinyl-2-L-amino-6-oxoheptanedioate + L-Glutamate (R04475, EC 2.6.1.17). Catalysed by acetylornithine/N-succinyldiaminopimelate aminotransferase: ACH33_02135.
- 2,3,4,5-Tetrahydrodipicolinate <=> LL-2,6-Diaminoheptanedioate. LL-2,6-Diaminoheptanedioate + 2-Oxoglutarate <=> 2,3,4,5-Tetrahydrodipicolinate + L-Glutamate + H2O (R07613, EC 2.6.1.83). Catalysed by LL-diaminopimelate aminotransferase: ACH33_03140.
- meso-2,6-Diaminoheptanedioate => UDP-N-acetylmuramoyl-L-alanyl-gamma-D-glutamyl-meso-2,6-diaminopimelate. ATP + UDP-N-acetylmuramoyl-L-alanyl-D-glutamate + meso-2,6-Diaminoheptanedioate <=> ADP + Orthophosphate + UDP-N-acetylmuramoyl-L-alanyl-gamma-D-glutamyl-meso-2,6-diaminopimelate (R02788, EC 6.3.2.13). Catalysed by UDP-N-acetylmuramoyl-L-alanyl-D-glutamate--2,6-diaminopimelate ligase: ACH33_06705.
- UDP-N-acetylmuramoyl-L-alanyl-gamma-D-glutamyl-meso-2,6-diaminopimelate => UDP-N-acetylmuramoyl-L-alanyl-D-glutamyl-6-carboxy-L-lysyl-D-alanyl-D-alanine. ATP + UDP-N-acetylmuramoyl-L-alanyl-gamma-D-glutamyl-meso-2,6-diaminopimelate + D-Alanyl-D-alanine <=> ADP + Orthophosphate + UDP-N-acetylmuramoyl-L-alanyl-D-glutamyl-6-carboxy-L-lysyl-D-alanyl-D-alanine (R04617, EC 6.3.2.10). Catalysed by UDP-N-acetylmuramoyl-tripeptide--D-alanyl-D-alanine ligase: ACH33_11160, ACH33_05455.
- L-Homoserine <=> L-Aspartate 4-semialdehyde. L-Homoserine + NAD+ <=> L-Aspartate 4-semialdehyde + NADH + H+ (R01773, EC 1.1.1.3). Catalysed by homoserine dehydrogenase: ACH33_04245, ACH33_09340.
- L-Homoserine <=> L-Aspartate 4-semialdehyde. L-Homoserine + NADP+ <=> L-Aspartate 4-semialdehyde + NADPH + H+ (R01775, EC 1.1.1.3). Catalysed by homoserine dehydrogenase: ACH33_04245, ACH33_09340.

Modules complete in this genome
- Lysine biosynthesis, DAP aminotransferase pathway, aspartate => lysine (M00527)
- Lysine biosynthesis, acetyl-DAP pathway, aspartate => lysine (M00525)
